Organism: Glycine max
Source: MapMan bin assignment (MapMan store resource 533)

Plastidial (58):
- LOC100786279 (uncharacterized LOC100786279)
- LOC100815655 (APO protein 1, chloroplastic)
- LOC100812693 (APO protein 3, mitochondrial)
- matK (maturase K)
- glyma.12g195300
- LOC100785223 (transcription termination factor MTERF4, chloroplastic)
- LOC100779706 (DEAD-box ATP-dependent RNA helicase 3, chloroplastic)
- LOC100790841 (APO protein 1, chloroplastic)
- LOC100790449 (pentatricopeptide repeat-containing protein At1g09900)
- LOC100790288 (pentatricopeptide repeat-containing protein At1g09900)
- glyma.06g220400
- LOC100784025 (pentatricopeptide repeat-containing protein At5g39980, chloroplastic)
- glyma.17g163600
- LOC100780408 (pentatricopeptide repeat-containing protein At1g02150)
- LOC100526866 (peptidyl-tRNA hydrolase, mitochondrial)
- LOC100815040 (DEAD-box ATP-dependent RNA helicase 3, chloroplastic)
- LOC100810556 (protein WHAT'S THIS FACTOR 1 homolog, chloroplastic)
- LOC100811924 (APO protein 3, mitochondrial)
- LOC100804132 (chloroplastic group IIB intron splicing facilitator CRS2-B, chloroplastic-like)
- LOC100803872 (pentatricopeptide repeat-containing protein At2g15820, chloroplastic)
- LOC100799724 (CRM-domain containing factor CFM2, chloroplastic)
- LOC100779359 (uncharacterized LOC100779359)
- LOC100778386 (peptidyl-tRNA hydrolase, chloroplastic)
- LOC100798492 (protein THYLAKOID ASSEMBLY 8-like, chloroplastic)
- LOC100809155 (ribonuclease III domain-containing protein RNC1, chloroplastic)
- LOC100789516 (DEAD-box ATP-dependent RNA helicase 3, chloroplastic)
- LOC100791459 (pentatricopeptide repeat-containing protein At1g09900)
- LOC100777139 (pentatricopeptide repeat-containing protein At1g02150)
- LOC100782934 (pentatricopeptide repeat-containing protein At5g39980, chloroplastic)
- LOC100306428 (pentatricopeptide repeat-containing protein)
- LOC100814643 (pentatricopeptide repeat-containing protein At2g41720)
- LOC100784052 (pentatricopeptide repeat-containing protein At5g04810, chloroplastic)
- glyma.14g197400
- glyma.10g185400
- LOC100807730 (pentatricopeptide repeat-containing protein At2g15820, chloroplastic)
- LOC100808574 (DEAD-box ATP-dependent RNA helicase 3, chloroplastic)
- LOC100782103 (APO protein 4, mitochondrial)
- LOC100779493 (pentatricopeptide repeat-containing protein At1g09900)
- LOC100796394 (CRM-domain containing factor CFM3A, chloroplastic/mitochondrial)
- LOC100811938 (chloroplastic group IIA intron splicing facilitator CRS1, chloroplastic)
- LOC100815794 (protein WHAT'S THIS FACTOR 1 homolog, chloroplastic)
- LOC100819140 (ribonuclease III domain-containing protein RNC1, chloroplastic)
- LOC100800252 (CRM-domain containing factor CFM2, chloroplastic)
- LOC100818684 (pentatricopeptide repeat-containing protein At3g42630)
- LOC100776108 (ubiquitin carboxyl-terminal hydrolase 36)
- LOC100807804 (CRS2-associated factor 1, chloroplastic)
- LOC100814070 (ribonuclease III domain-containing protein RNC1, chloroplastic)
- LOC112997711 (pentatricopeptide repeat-containing protein At4g25270, chloroplastic)
- LOC100805138 (CRS2-associated factor 1, chloroplastic)
- glyma.02g188600
- LOC100787028 (pentatricopeptide repeat-containing protein At1g30610, chloroplastic)
- LOC100783087 (50S ribosomal protein L18)
- LOC100818679 (pentatricopeptide repeat-containing protein At5g27270)
- LOC100791611 (pentatricopeptide repeat-containing protein)
- LOC100792452 (APO protein 2, chloroplastic)
- LOC100780908 (DExH-box ATP-dependent RNA helicase DExH15 chloroplastic)
- LOC100775408 (pentatricopeptide repeat-containing protein At5g04810, chloroplastic)
- LOC100801953 (CRS2-associated factor 2, chloroplastic)

Mitochondrial (38):
afr34326.1, glyma.03g261200, glyma.11g127300, glyma.13g293000, glyma.19g260300, LOC100306721, LOC100778436, LOC100778650, LOC100780131, LOC100780564, LOC100782246, LOC100784683, LOC100786041, LOC100786518, LOC100789092, LOC100789449, LOC100789815, LOC100789954, LOC100790995, LOC100792410, LOC100793425, LOC100794804, LOC100795211, LOC100796393, LOC100802391,
LOC100802553, LOC100808365, LOC100808506, LOC100808784, LOC100808855, LOC100808888, LOC100809589, LOC100809590, LOC100813710, LOC100815635, LOC100817882, LOC102666656, LOC112999758

MapMan bin: RNA processing > organelle machinery > pre-RNA splicing
Identifier: 16.6.1
Parent bin: RNA processing > organelle machinery
Child terms with annotated genes: RNA processing > organelle machinery > pre-RNA splicing > plastidial RNA splicing (58); RNA processing > organelle machinery > pre-RNA splicing > mitochondrial RNA splicing (38)
